Organism: Sunxiuqinia elliptica. Proteins placed by automatic annotation (unreviewed entries).

Sub-pathway: D-alanine from L-alanine
Step 1 of 1: alanine racemase (EC 5.1.1.1). Genes: SAMN05216283_10129 (A0A1I2A6N5)
  L-alanine = D-alanine [RHEA:20249]

Pathway: D-alanine biosynthesis (amino-acid biosynthesis) in Sunxiuqinia elliptica.
